Protoporphyrin-IX biosynthesis in Algoriphagus hitonicola

Class: Porphyrin-containing compound metabolism. Proteins placed by automatic annotation (unreviewed entries).

Sub-pathway: 5-aminolevulinate from L-glutamyl-tRNA(Glu)
Step 1 of 2: glutamyl-tRNA reductase (EC 1.2.1.70). Genes: hemA (SAMN04487988_10657, A0A1I2TR50)
  (S)-4-amino-5-oxopentanoate + tRNA(Glu) + NADP(+) = L-glutamyl-tRNA(Glu) + NADPH + H(+) [RHEA:12344]
Step 2 of 2: glutamate-1-semialdehyde 2,1-aminomutase (EC 5.4.3.8). Genes: hemL (SAMN04487988_101470, A0A1I2P6P0)
  (S)-4-amino-5-oxopentanoate = 5-aminolevulinate [RHEA:14265]

Sub-pathway: coproporphyrinogen-III from 5-aminolevulinate
Step 1 of 4: porphobilinogen synthase (EC 4.2.1.24). Genes: SAMN04487988_109124 (A0A1I2VCH1)
  2 5-aminolevulinate = porphobilinogen + 2 H2O + H(+) [RHEA:24064]
Step 4 of 4: uroporphyrinogen decarboxylase (EC 4.1.1.37). Genes: hemE (SAMN04487988_109116, A0A1I2VDS5)
  uroporphyrinogen III + 4 H(+) = coproporphyrinogen III + 4 CO2 [RHEA:19865]

Sub-pathway: protoporphyrinogen-IX from coproporphyrinogen-III (AdoMet route)
Step 1 of 1: coproporphyrinogen dehydrogenase (EC 1.3.98.3). Genes: SAMN04487988_10510 (A0A1I2SY89)
  coproporphyrinogen III + 2 S-adenosyl-L-methionine = protoporphyrinogen IX + 2 5'-deoxyadenosine + 2 L-methionine + 2 CO2 [RHEA:15425]

Sub-pathway: protoporphyrin-IX from protoporphyrinogen-IX
Step 1 of 1. Genes: SAMN04487988_11540 (A0A1I2X1Z6)
  protoporphyrinogen IX + 3 A = protoporphyrin IX + 3 AH2 [RHEA:62000]
